Ligand: LOC487178
Organism: Canis lupus familiaris

Receptors in cell-cell communication lists:
1. LOC487178: listed by ConnectomeDB2025; inferred from the human pair; PMID 25171406